XMP biosynthesis via de novo pathway in Sinorhizobium saheli

Class: Purine metabolism. Proteins placed by automatic annotation (unreviewed entries).

Sub-pathway: XMP from IMP
Step 1 of 1: IMP dehydrogenase (EC 1.1.1.205). Genes: guaB (ATB98_18920, A0A178YDJ7)
  IMP + NAD(+) + H2O = XMP + NADH + H(+) [RHEA:11708]
